Homologous recombination - Neorickettsia risticii
KEGG pathway nri03440
Organism: Neorickettsia risticii (Prokaryotes > Bacteria > Alphaproteobacteria > Neorickettsia)
Genes are placed on KEGG's reference pathway by orthology. The organism may not use every step.
Class: Genetic Information Processing > Replication and repair

Genes
recJ (NRI_0690): single-stranded-DNA-specific exonuclease RecJ [K07462; EC 3.1.-.-]
NRI_0731: single-strand binding protein [K03111]
NRI_0193: putative DNA replication and repair protein RecF [K03629]
recO (NRI_0434): DNA repair protein RecO [K03584]
recR (NRI_0866): recombination protein RecR [K06187]
recA (NRI_0507): protein RecA [K03553]
NRI_0550: holliday junction DNA helicase RuvA [K03550]
ruvB (NRI_0552): holliday junction DNA helicase RuvB [K03551; EC 5.6.2.4]
NRI_0912: crossover junction endodeoxyribonuclease RuvC [K01159; EC 3.1.21.10]
NRI_0667: ATP-dependent DNA helicase RecG [K03655; EC 5.6.2.4]
NRI_0163: DNA polymerase III subunit alpha [K02337; EC 2.7.7.7]
dnaN (NRI_0166): DNA polymerase III, beta subunit [K02338; EC 2.7.7.7]
dnaX (NRI_0465): DNA polymerase III, subunits gamma and tau [K02343; EC 2.7.7.7]
NRI_0361: conserved hypothetical protein [K02341; EC 2.7.7.7]
dnaQ (NRI_0445): DNA polymerase III, epsilon subunit [K02342; EC 2.7.7.7]
priA (NRI_0199): primosomal protein N' [K04066; EC 5.6.2.4]
